Organism: Phoenicopterus ruber ruber. Proteins placed by automatic annotation (unreviewed entries).

Member: prostaglandin-E synthase (EC 5.3.99.3). Genes: N337_10984 (A0A091U5H5)
  prostaglandin H2 = prostaglandin E2 [RHEA:12893]
  prostaglandin H2 = (12S)-hydroxy-(5Z,8E,10E)-heptadecatrienoate + malonaldehyde [RHEA:48644]

Pathway: prostaglandin biosynthesis (lipid metabolism) in Phoenicopterus ruber ruber.
